Starch and sucrose metabolism - Metallumcola ferriviriculae
KEGG pathway dbc00500
Organism: Metallumcola ferriviriculae (Prokaryotes > Bacteria > Clostridia > Metallumcola)
Projected from a reference pathway through KEGG orthologs, so not all of it need apply to this organism.
Only part of this genome's gene assignments is listed here.
Class: Metabolism > Carbohydrate metabolism

## Reactions
D-Glucose 1-phosphate <=> D-Glucose 6-phosphate (R08639, EC 5.4.2.2). Catalysed by phosphomannomutase / phosphoglucomutase: MFMK1_002604.
